cellulose biosynthesis

Organism: Zea mays B97
Source: MaizeGDB_E2P2_B97 E2P2 pathway table (computationally predicted pathway/genome database)

Reactions in order:
1. UDP-α-D-glucose + cellulose => cellulose + UDP (EC 2.4.1.12; CELLULOSE-SYNTHASE-UDP-FORMING-RXN)
   enzyme: cellulose synthase (UDP-forming), encoded by Zm00018ab028650, Zm00018ab042490, Zm00018ab048970, Zm00018ab050660, Zm00018ab064040, Zm00018ab065920, Zm00018ab085000, Zm00018ab087940, Zm00018ab097990, Zm00018ab099370, Zm00018ab099580, Zm00018ab102100, Zm00018ab126390, Zm00018ab144530, Zm00018ab158330, Zm00018ab158380, Zm00018ab158390, Zm00018ab209080, Zm00018ab238860, Zm00018ab262910, Zm00018ab263140, Zm00018ab290350, Zm00018ab290360, Zm00018ab296750, Zm00018ab310400, Zm00018ab317350, Zm00018ab318850, Zm00018ab320150, Zm00018ab328400, Zm00018ab331490, Zm00018ab339570, Zm00018ab362710, Zm00018ab401210, Zm00018ab401240, Zm00018ab405830, Zm00018ab411840, Zm00018ab453770, Zm00018ab453780

Genes (38): Zm00018ab028650, Zm00018ab042490, Zm00018ab048970, Zm00018ab050660, Zm00018ab064040, Zm00018ab065920, Zm00018ab085000, Zm00018ab087940, Zm00018ab097990, Zm00018ab099370, Zm00018ab099580, Zm00018ab102100, Zm00018ab126390, Zm00018ab144530, Zm00018ab158330, Zm00018ab158380, Zm00018ab158390, Zm00018ab209080, Zm00018ab238860, Zm00018ab262910, Zm00018ab263140, Zm00018ab290350, Zm00018ab290360, Zm00018ab296750, Zm00018ab310400, Zm00018ab317350, Zm00018ab318850, Zm00018ab320150, Zm00018ab328400, Zm00018ab331490, Zm00018ab339570, Zm00018ab362710, Zm00018ab401210, Zm00018ab401240, Zm00018ab405830, Zm00018ab411840, Zm00018ab453770, Zm00018ab453780

Identifier: PWY-1001
Pathway class: Primary Cell Wall; Polysaccharide Biosynthesis; Secondary Cell Wall
Evidence in the reference record: experimental

Summary (from the reference record of this pathway):
Cellulose is present universally in the cell walls of plants. It accounts for about 20% (by weight) of the primary cell walls and about 50% of the secondary cell walls. The primary structure of cellulose is a linear array of D-glucose joined by beta (1,4) glycosyl linkage. The biosynthesis of cellulose is catalyzed by the cellulose synthase enzyme complex which is visualized as rosettes located in the plasma membrane. It is proposed that each rosette is composed of six subunits, and each rosette subunit in turn is composed of 6 cellulose synthases. Each individual cellulose synthase catalyzes the formation of one glucan chain which then associates with neighbor chains of the same rosette to form cellulose microfibrils [PMID 12514238]. In Arabidopsis, at least six cellulose synthase genes were shown to be required in cellulose synthesis. CesA1, CesA3, and CesA6 are involved in cellulose biosynthesis in the primary walls. CesA4, CesA7, and CesA8 are involved in cellulose synthesis in the secondary walls. Mutant and mutant complementation analysis indicate that these isoforms of cellulose synthase are not functionally redundant. UDP-glucose channeled from sucrose degradation is the substrate for cellulose synthesis. It was hypothesized that cellulose synthesis needs a primer. Recent work in cotton has shown that sitosterol-beta-glucose can serve as a primer. UDP-glucose can be used to form sterol cellodextrins from sitosterol-beta-glucose, presumably catalyzed by a cellulose synthase [PMID 11778054]. In addition to cellulose synthase, endo-1,4-beta-glucanase is also required in cellulose biosynthesis. It is possibly involved in trimming off defective glucans from the growing microfibrils, or cleaving off the sitosterol-beta-glucose primer from the growing glucan chains [PMID 11351091].
